One subsystem of EMBL GEMs Thermocrispum agreste DSM 44070, a genome-scale metabolic model of Thermocrispum agreste DSM 44070: 3 reactions and 2 genes.
The model file names no subsystems; reactions are grouped by the subsystem or pathway that their identifiers have in BiGG, VMH, KEGG or MetaCyc, so a group may be only a fragment of its pathway.

1. Galactose 1 phosphate uridylyltransferase, EC 2.7.7.64
   Alpha-D-Galactose 1-phosphate + H+ + UTP <-> Diphosphate + UDPgalactose  (cytosol)
   Genes: WP_028846616.1

2. Beta-glucuronidase (tryptophanyl)
   H2O + Tryptophanyl-beta-D-glucuronide -> D-Glucuronate + H+ + L-Tryptophan  (cytosol)
   Genes: WP_028847779.1

3. Glucuronosyltransferase (tryptophanyl)
   L-Tryptophan + UDP-D-glucuronate <-> UDP + Tryptophanyl-beta-D-glucuronide  (cytosol)

Genes: WP_028846616.1, WP_028847779.1

Subsystem: Galactose metabolism